Pathway: Tyrosine metabolism - Salinimonas sediminis
KEGG pathway salm00350
Organism: Salinimonas sediminis (Prokaryotes > Bacteria > other Gammaproteobacteria > Salinimonas)
Derived from the reference map by orthology, which does not show that the pathway is active here.
Class: Metabolism > Amino acid metabolism

Tyrosine degradation, tyrosine => homogentisate (module M00044, partly present)
Step 1: L-Tyrosine <=> 3-(4-Hydroxyphenyl)pyruvate. L-Tyrosine + 2-Oxoglutarate <=> 3-(4-Hydroxyphenyl)pyruvate + L-Glutamate (R00734, EC 2.6.1.1, 2.6.1.9). Catalysed by aspartate aminotransferase: D0Y50_08435; histidinol-phosphate aminotransferase: D0Y50_12570, D0Y50_15800.
Step 2: 3-(4-Hydroxyphenyl)pyruvate => Homogentisate. 3-(4-Hydroxyphenyl)pyruvate + Oxygen <=> Homogentisate + CO2 (R02521, EC 1.13.11.27). Catalysed by 4-hydroxyphenylpyruvate dioxygenase: hppD (D0Y50_05105).
Step 3: Homogentisate => 4-Maleylacetoacetate. Homogentisate + Oxygen <=> 4-Maleylacetoacetate (R02519, EC 1.13.11.5). Catalysed by homogentisate 1,2-dioxygenase: D0Y50_05110.
Step 4: 4-Maleylacetoacetate <=> 4-Fumarylacetoacetate (R03181, EC 5.2.1.2). Catalysed by maleylacetoacetate isomerase: maiA (D0Y50_05120).
Step 5: 4-Fumarylacetoacetate => Acetoacetate + Fumarate. Acetoacetate + Fumarate <=> 4-Fumarylacetoacetate + H2O (R01364, EC 3.7.1.2). Catalysed by fumarylacetoacetate (FAA) hydrolase: D0Y50_05115.

Further reactions
- Succinate semialdehyde => Succinate. Succinate semialdehyde + NAD+ + H2O <=> Succinate + NADH + H+ (R00713, EC 1.2.1.16). Catalysed by succinate-semialdehyde dehydrogenase / glutarate-semialdehyde dehydrogenase: D0Y50_00665.
- Succinate semialdehyde => Succinate. Succinate semialdehyde + NADP+ + H2O <=> Succinate + NADPH + H+ (R00714, EC 1.2.1.16, 1.2.1.79). Catalysed by succinate-semialdehyde dehydrogenase / glutarate-semialdehyde dehydrogenase: D0Y50_00665.
- 3,4-Dihydroxyphenylethyleneglycol <=> 3,4-Dihydroxymandelaldehyde. 3,4-Dihydroxyphenylethyleneglycol + NAD+ <=> 3,4-Dihydroxymandelaldehyde + NADH + H+ (R04880, EC 1.1.1.1). Catalysed by S-(hydroxymethyl)glutathione dehydrogenase / alcohol dehydrogenase: D0Y50_06485, D0Y50_16090.
